2763645.3 (emmamglass/ProbioticsAndWomensHealth): genome-scale metabolic model of Lentihominibacter hominis
File 2763645.3.sbml in the GitHub repository emmamglass/ProbioticsAndWomensHealth.

The model has 927 reactions, 987 metabolites and 724 genes. Metabolites by compartment: cytosol 939, extracellular 48.
The model file names no subsystems; reactions are grouped by the subsystem or pathway that their identifiers have in BiGG, VMH, KEGG or MetaCyc, so a group may be only a fragment of its pathway.

Subsystems (reactions, genes):
- Reactions with no subsystem: 73, 97
- Purine metabolism: 69, 85
- Pyrimidine metabolism: 63, 48
- Exchange and demand reactions: 49, 0
- Transport: 42, 0
- Fatty acid biosynthesis: 35, 18
- Arginine and proline metabolism: 29, 34
- Cysteine and methionine metabolism: 21, 27
- Phenylalanine, tyrosine and tryptophan biosynthesis: 19, 25
- Glycine, serine and threonine metabolism: 19, 20
- Glycolysis / Gluconeogenesis: 18, 30
- Nicotinate and nicotinamide metabolism: 18, 25
- Alanine, aspartate and glutamate metabolism: 18, 25
- Valine, leucine and isoleucine biosynthesis: 17, 10
- One carbon pool by folate: 16, 11
- Ubiquinone and other terpenoid-quinone biosynthesis: 15, 15
- Pantothenate and CoA biosynthesis: 15, 15
- Pentose phosphate pathway: 14, 16
- Lysine biosynthesis: 13, 22
- Histidine metabolism: 13, 24
- Drug metabolism - other enzymes: 11, 13
- Porphyrin and chlorophyll metabolism: 11, 19
- Amino sugar and nucleotide sugar metabolism: 11, 13
- Terpenoid backbone biosynthesis: 11, 10
- Pyruvate metabolism: 10, 20
- Riboflavin metabolism: 10, 12
- Chlorocyclohexane and chlorobenzene degradation: 10, 3
- Tryptophan metabolism: 10, 10
- Glyoxylate and dicarboxylate metabolism: 9, 15
- Fructose and mannose metabolism: 9, 10
- Methane metabolism: 8, 10
- Thiamine metabolism: 8, 10
- Pentose and glucuronate interconversions: 8, 8
- Glycerophospholipid metabolism: 8, 8
- Propanoate metabolism: 8, 11
- Phenylalanine metabolism: 7, 17
- Selenocompound metabolism: 7, 19
- Folate biosynthesis: 7, 6
- Citrate cycle (TCA cycle): 7, 7
- Glycerolipid metabolism: 7, 9
- Butanoate metabolism: 6, 10
- Peptidoglycan biosynthesis: 6, 11
- Valine, leucine and isoleucine degradation: 6, 5
- Glucosinolate biosynthesis: 6, 1
- Chloroalkane and chloroalkene degradation: 6, 3
- Fatty Acid Degradation: 5, 9
- Nitrogen metabolism: 5, 9
- Benzoate degradation: 5, 7
- Lysine degradation: 4, 5
- Cyanoamino acid metabolism: 4, 3
- Aminobenzoate degradation: 4, 5
- Lipopolysaccharide biosynthesis: 4, 4
- Starch and sucrose metabolism: 4, 4
- Galactose metabolism: 4, 1
- Vitamin B6 metabolism: 4, 3
- D-Glutamine and D-glutamate metabolism: 3, 5
- D-Arginine and D-ornithine metabolism: 3, 3
- Monoterpenoid biosynthesis: 3, 1
- Limonene and pinene degradation: 3, 3
- D-Alanine metabolism: 3, 8
- Styrene degradation: 3, 4
- beta-Alanine metabolism: 3, 3
- Sulfur metabolism: 3, 3
- Tyrosine metabolism: 3, 2
- Primary bile acid biosynthesis: 2, 3
- C5-Branched dibasic acid metabolism: 2, 2
- molybdenum cofactor biosynthesis: 2, 7
- Phosphonate and phosphinate metabolism: 2, 2
- Fluorobenzoate degradation: 2, 1
- Toluene degradation: 2, 1
- Glutathione metabolism: 2, 2
- Phenylpropanoid biosynthesis: 2, 3
- Taurine and hypotaurine metabolism: 2, 2
- Inositol phosphate metabolism: 2, 2
- Streptomycin biosynthesis: 2, 2
- Butirosin and neomycin biosynthesis: 2, 2
- Carbon fixation in photosynthetic organisms: 2, 3
- Tropane, piperidine and pyridine alkaloid biosynthesis: 2, 2
- Biotin metabolism: 2, 2
- Ascorbate and aldarate metabolism: 2, 4
- Aminoacyl-tRNA biosynthesis: 2, 1
- Naphthalene degradation: 2, 1
- capsaicin biosynthesis: 2, 0
- pyoverdine I biosynthesis: 2, 0
- vancomycin resistance I: 1, 1
- Biosynthesis of unsaturated fatty acids: 1, 2
- glycerol degradation V: 1, 1
- S-methyl-5'-thioadenosine degradation III: 1, 6
- enterobacterial common antigen biosynthesis: 1, 1
- acetyl-CoA fermentation to butanoate II: 1, 2
- dTDP-3-acetamido-alpha-D-fucose biosynthesis: 1, 1
- superpathway of seleno-compound metabolism: 1, 3
- Metabolism of xenobiotics by cytochrome P450: 1, 1
- Caprolactam degradation: 1, 1
- Carotenoid biosynthesis: 1, 1
- fatty acid beta-oxidation II (peroxisome): 1, 3
- Polyketide sugar unit biosynthesis: 1, 1
- citrate lyase activation: 1, 1
- Nitrotoluene degradation: 1, 1
- Biosynthesis of ansamycins: 1, 2
- Sphingolipid metabolism: 1, 1
- Steroid hormone biosynthesis: 1, 1
- pyruvate fermentation to acetate and lactate I: 1, 1
- Ether lipid metabolism: 1, 1
- Glycosphingolipid biosynthesis - ganglio series: 1, 1
- cyanate degradation: 1, 1
- superpathway of (Kdo)2-lipid A biosynthesis: 1, 1
- Fatty acid elongation: 1, 1
- N-Glycan biosynthesis: 1, 1
- superpathway of branched chain amino acid biosynthesis: 1, 0
- iron reduction and absorption: 1, 0
- L-methionine biosynthesis IV (archaea): 1, 0
- assimilatory sulfate reduction II: 1, 0
- L-lysine biosynthesis I: 1, 0
- homolactic fermentation: 1, 0
- sedoheptulose bisphosphate bypass: 1, 0
- nitrogen fixation II (flavodoxin): 1, 0
- nitrite-dependent anaerobic methane oxidation: 1, 0

Biomass reaction Biomass Reaction: 0.4 Protein biosynthesis + 0.15 RNA transcription + 0.05 DNA replication + 0.05 Lipid + 0.2 Cofactor Pool + 20 H2O + 20 ATP => Biomass + 20 ADP + 20 Phosphate